Metabolic network rhea_SHIDS of Shigella dysenteriae serotype 1 (strain Sd197): one group of reactions.

- beta-ketoacyl-[acyl-carrier-protein] synthase III: 3-oxobutanoyl-[ACP] + CoA + CO2 <=> acetyl-CoA + carboxyacetyl-[acyl-carrier protein] [generic compartment 1]. Genes: SDY_2059
- lysine/arginine leucyltransferase: N-terminal L-lysyl-[protein] + L-Leucyl-tRNA(Leu) <=> N-terminal L-leucyl-L-lysyl-[protein] + tRNA(Leu) [generic compartment 1]. Genes: SDY_2376
- glycerol-3-phosphate 1-O-acyltransferase: CoA + a 1-acyl-sn-glycero-3-phosphate <=> sn-glycerol 3-phosphate + an acyl-CoA [generic compartment 1]. Genes: SDY_4533 or SDY_3242
- lipoyl(octanoyl) transferase: octanoyl-[ACP] + L-lysyl-[protein] <=> holo-[ACP] + N(6)-octanoyl-L-lysyl-[protein] [generic compartment 1]. Genes: SDY_0552
- UDP-3-O-(3-hydroxymyristoyl)glucosamine N-acyltransferase: (3R)-hydroxytetradecanoyl-[ACP] + UDP-3-O-[(3R)-3-hydroxytetradecanoyl]-alpha-D-glucosamine <=> holo-[ACP] + UDP-2-N,3-O-bis[(3R)-3-hydroxytetradecanoyl]-alpha-D-glucosamine [generic compartment 1]. Genes: SDY_0195
- acetyl-CoA C-acyltransferase: acetyl-CoA + an acyl-CoA <=> CoA + a 3-oxoacyl-CoA [generic compartment 1]. Genes: SDY_3900 or SDY_2543
- N(6)-L-threonylcarbamoyladenine synthase: adenosine(37) in tRNA + L-threonylcarbamoyladenylate <=> N(6)-L-threonylcarbamoyladenosine(37) in tRNA + AMP [generic compartment 1]. Genes: SDY_3248
- 8-amino-7-oxononanoate synthase: holo-[ACP] + CO2 + (8S)-8-amino-7-oxononanoate <=> 6-carboxyhexanoyl-[ACP] + L-alanine [generic compartment 1]. Genes: SDY_0830
- phosphate acyltransferase: a fatty acyl-[ACP] + phosphate <=> holo-[ACP] + an acyl phosphate [generic compartment 1]. Genes: SDY_2060
- glycerol-3-phosphate acyltransferase (acyl-[acyl-carrier-protein]-transferring): a fatty acyl-[ACP] + sn-glycerol 3-phosphate <=> holo-[ACP] + a 1-acyl-sn-glycero-3-phosphate [generic compartment 1]. Genes: SDY_3242
- lysine/arginine leucyltransferase: an N-terminal L-alpha-aminoacyl-[protein] + L-Phenylalanyl-tRNA(Phe) <=> an N-terminal L-phenylalanyl-L-alpha-aminoacyl-[protein] + tRNA(Phe) [generic compartment 1]. Genes: SDY_2376
- lysine/arginine leucyltransferase: N-terminal L-leucyl-L-arginyl-[protein] + tRNA(Leu) <=> N-terminal L-arginyl-[protein] + L-Leucyl-tRNA(Leu) [generic compartment 1]. Genes: SDY_2376
- UDP-3-O-(3-hydroxymyristoyl)glucosamine N-acyltransferase: holo-[ACP] + a UDP-2-N,3-O-bis[(3R)-3-hydroxyacyl]-alpha-D-glucosamine <=> a (3R)-hydroxyacyl-[ACP] + a UDP-3-O-[(3R)-3-hydroxyacyl]-alpha-D-glucosamine [generic compartment 1]. Genes: SDY_0195
- homoserine O-succinyltransferase: succinyl-CoA + L-homoserine <=> CoA + O-succinyl-L-homoserine [generic compartment 1]. Genes: SDY_4330
- 2-isopropylmalate synthase: acetyl-CoA + 3-methyl-2-oxobutanoate + H2O <=> CoA + H(+) + (2S)-2-isopropylmalate [generic compartment 1]. Genes: SDY_0101
- 2,3,4,5-tetrahydropyridine-2,6-dicarboxylate N-succinyltransferase: succinyl-CoA + (S)-2,3,4,5-tetrahydrodipicolinate + H2O <=> CoA + (S)-2-succinylamino-6-oxoheptanedioate [generic compartment 1]. Genes: SDY_0182
- arginine N-succinyltransferase: succinyl-CoA + L-arginine <=> CoA + N(2)-succinyl-L-arginine + H(+) [generic compartment 1]. Genes: SDY_1530
- glucosamine-1-phosphate N-acetyltransferase: acetyl-CoA + alpha-D-glucosamine 1-phosphate <=> CoA + N-acetyl-alpha-D-glucosamine 1-phosphate + H(+) [generic compartment 1]. Genes: SDY_4018
- acyl-[acyl-carrier-protein]--UDP-N-acetylglucosamine O-acyltransferase: holo-[ACP] + a UDP-3-O-[(3R)-3-hydroxyacyl]-N-acetyl-alpha-D-glucosamine <=> a (3R)-hydroxyacyl-[ACP] + UDP-N-acetyl-alpha-D-glucosamine [generic compartment 1]. Genes: SDY_0197

Group: Transferases: acyltransferases (EC 2.3)
